Other glycan degradation - Companilactobacillus alimentarius
KEGG pathway lali00511
Organism: Companilactobacillus alimentarius (Prokaryotes > Bacteria > Bacilli > Companilactobacillus)
Projected from a reference pathway through KEGG orthologs, so not all of it need apply to this organism.
Class: Metabolism > Glycan biosynthesis and metabolism

## Genes
LA20249_02935: glycoside hydrolase [K01190; EC 3.2.1.23]
LA20249_05355: alpha-mannosidase [K01191; EC 3.2.1.24]
LA20249_02025: N(4)-(beta-N-acetylglucosaminyl)-L-asparaginase [K01444; EC 3.5.1.26]
